One subsystem of EMBL GEMs Aureimonas ureilytica NS365, a genome-scale metabolic model of Aureimonas ureilytica NS365: 3 reactions and 3 genes.
The model file names no subsystems; reactions are grouped by the subsystem or pathway that their identifiers have in BiGG, VMH, KEGG or MetaCyc, so a group may be only a fragment of its pathway.

1. HSDx, EC 1.1.1.3
   L-Homoserine + Nicotinamide adenine dinucleotide <=> L-Aspartate 4-semialdehyde + H+ + Nicotinamide adenine dinucleotide - reduced  (cytosol)
   Genes: WP_058602111.1

2. L-allo-Threonine Aldolase, EC 4.1.2.5
   L-Allo-threonine => Acetaldehyde + Glycine  (cytosol)
   Genes: WP_058599619.1 or WP_058600233.1

3. Threonine aldolase, EC 4.1.2.5
   L-Threonine => Acetaldehyde + Glycine  (cytosol)
   Genes: WP_058599619.1 or WP_058600233.1

Subsystem: Glycine, serine, alanine, and threonine metabolism